Pathway: Lipopolysaccharide biosynthesis - Tenacibaculum vairaonense
KEGG pathway tvai00540
Organism: Tenacibaculum vairaonense (Prokaryotes > Bacteria > Bacteroidota > Tenacibaculum)
Projected from a reference pathway through KEGG orthologs, so not all of it need apply to this organism.
Only part of this genome's gene assignments is listed here.
Class: Metabolism > Glycan biosynthesis and metabolism

[Reactions]
- UDP-N-acetyl-alpha-D-glucosamine => UDP-3-O-(3-hydroxytetradecanoyl)-N-acetylglucosamine. (3R)-3-Hydroxytetradecanoyl-[acyl-carrier protein] + UDP-N-acetyl-alpha-D-glucosamine <=> Acyl-carrier protein + UDP-3-O-(3-hydroxytetradecanoyl)-N-acetylglucosamine (R04567, EC 2.3.1.129). Catalysed by UDP-N-acetylglucosamine acyltransferase: lpxA (T19A02B_1128).
- UDP-2,3-bis(3-hydroxytetradecanoyl)glucosamine + Lipid X => Lipid A disaccharide. UDP-2,3-bis(3-hydroxytetradecanoyl)glucosamine + Lipid X <=> UDP + Lipid A disaccharide (R04606, EC 2.4.1.182). Catalysed by lipid-A-disaccharide synthase: lpxB (T19A02B_2513).
- Lipid A disaccharide => 2,3,2'3'-Tetrakis(3-hydroxytetradecanoyl)-D-glucosaminyl-1,6-beta-D-glucosamine 1,4'-bisphosphate. ATP + Lipid A disaccharide <=> ADP + 2,3,2'3'-Tetrakis(3-hydroxytetradecanoyl)-D-glucosaminyl-1,6-beta-D-glucosamine 1,4'-bisphosphate (R04657, EC 2.7.1.130). Catalysed by tetraacyldisaccharide 4'-kinase: lpxK (T19A02B_2071).
